TCA cycle in Alteromonas macleodii ATCC 27126

Genome GCF_000172635.2 (Gammaproteobacteria); 14 of 16 orthologous groups present.

- GltA, Citrate synthase (COG0372; EC 2.3.3.16): MASE_RS09085 (WP_014949444.1, 425 aa), MASE_RS14725 (WP_014950534.1, 374 aa)
  oxaloacetate + acetyl-CoA + H2O = citrate + CoA + H(+)
- AcnA, Aconitase A (COG1048; EC 4.2.1.3): MASE_RS01385 (WP_014947972.1, 905 aa), MASE_RS14730 (WP_014950535.1, 863 aa)
  citrate = D-threo-isocitrate
- AcnB, Aconitase B (COG1049; EC 4.2.1.3): MASE_RS03085 (WP_014948296.1, 936 aa), MASE_RS03110 (WP_014948301.1, 870 aa)
  citrate = D-threo-isocitrate
- IcdM, Isocitrate dehydrogenase (COG2838; EC 1.1.1.42): MASE_RS08510 (WP_014949329.1, 739 aa)
  D-threo-isocitrate + NADP(+) = 2-oxoglutarate + CO2 + NADPH
- LeuB, Isocitrate dehydrogenase (COG0473; EC 1.1.1.42): MASE_RS04060 (WP_014948484.1, 365 aa), MASE_RS04305 (WP_014948534.1, 335 aa)
  D-threo-isocitrate + NADP(+) = 2-oxoglutarate + CO2 + NADPH
- SucA, 2-oxoglutarate dehydrogenase complex, dehydrogenase (E1) component (COG0567; EC 1.2.4.2): MASE_RS09110 (WP_014949448.1, 939 aa)
  N(6)-[(R)-lipoyl]-L-lysyl-[protein] + 2-oxoglutarate + H(+) = N(6)-[(R)-S(8)-succinyldihydrolipoyl]-L-lysyl-[protein] + CO2
- SucD, Succinyl-CoA synthetase, alpha subunit (COG0074; EC 6.2.1.5): MASE_RS09125 (WP_012518366.1, 290 aa)
  succinate + ATP + CoA = succinyl-CoA + ADP + phosphate
- SucC, Succinyl-CoA synthetase, beta subunit (COG0045; EC 6.2.1.5): MASE_RS09120 (WP_014949450.1, 388 aa)
  succinate + ATP + CoA = succinyl-CoA + ADP + phosphate
- SdhA, Succinate dehydrogenase, flavoprotein subunit (COG1053; EC 1.3.5.1): MASE_RS09100 (WP_014949447.1, 590 aa)
  a quinone + succinate = fumarate + a quinol
- SdhB/FrdB, Succinate dehydrogenase, Fe-S protein subunit (COG0479; EC 1.3.5.1): MASE_RS09105 (WP_012518362.1, 236 aa)
  a quinone + succinate = fumarate + a quinol
- TtdA, Fumarate hydratase class I, N-terminal domain (COG1951; EC 4.2.1.2): MASE_RS09520 (WP_014949528.1, 509 aa)
  (S)-malate = fumarate + H2O
- FumA, Fumarate hydratase class I, C-terminal domain (COG1838; EC 4.2.1.2): MASE_RS09520 (WP_014949528.1, 509 aa)
  (S)-malate = fumarate + H2O
- FumC, Fumarase hydratase, class II (COG0114; EC 4.2.1.2): MASE_RS14930 (WP_014950575.1, 457 aa)
  (S)-malate = fumarate + H2O
- Mdh, Malate dehydrogenase (COG0039; EC 1.1.1.37): MASE_RS16215 (WP_014950802.1, 312 aa)
  (S)-malate + NAD(+) = oxaloacetate + NADH + H(+)
Not found in this genome: Icd (COG0538), AllD (COG2055)
